Reactive oxygen species (ROS) homeostasis

Organism: Oryza officinalis
Source: Plant Reactome R-OOF-9607141

Inferred computationally, by protein orthology, from the curated rice pathway; names of forms and residue numbers follow that pathway's proteins.

Part of: Detoxification; Root angle formation: elongation and curvature response
Sub-pathways:
- Generation of superoxide radicals
- Removal of superoxide radicals

Members (sub-pathways included) (17): OfLcomp11357_c0_seq2, OfLcomp1168_c0_seq1, OfLcomp1636_c0_seq1, OfLcomp1796_c0_seq1, OfLcomp31368_c0_seq1, OfLcomp4545_c0_seq1, OfLcomp4545_c0_seq2, OfLcomp4798_c0_seq1, OfLcomp4798_c0_seq2, OfLcomp4798_c0_seq3, OfLcomp4798_c0_seq4, OfLcomp50149_c0_seq1, OfLcomp50149_c0_seq2, OfLcomp555480_c0_seq1, OfLcomp6501_c0_seq1, OfLcomp6501_c0_seq2, OfLcomp7866_c0_seq2
Oryza sativa Japonica Group genes: CPK13, CPK5, RBOHE, RBOHF